Organism: Antarctobacter aquimaris. Proteins placed by automatic annotation (unreviewed entries).

Sub-pathway: 1-deoxy-D-xylulose 5-phosphate from D-glyceraldehyde 3-phosphate and pyruvate
Step 1 of 1: 1-deoxy-D-xylulose-5-phosphate synthase (EC 2.2.1.7). Genes: dxs_1 (MAA8898_00054, A0A238JPN9), dxs_2 (MAA8898_01600, A0A238K8K7)
  D-glyceraldehyde 3-phosphate + pyruvate + H(+) = 1-deoxy-D-xylulose 5-phosphate + CO2 [RHEA:12605]

Pathway: 1-deoxy-D-xylulose 5-phosphate biosynthesis (metabolic intermediate biosynthesis) in Antarctobacter aquimaris.
